Xylene degradation - Salipiger sp. CCB-MM3
KEGG pathway yan00622
Organism: Salipiger sp. CCB-MM3 (Prokaryotes > Bacteria > Alphaproteobacteria > Salipiger)
Derived from the reference map by orthology, which does not show that the pathway is active here.
Class: Metabolism > Xenobiotics biodegradation and metabolism

[Reactions]
- 4-Methylcatechol => 2-Hydroxy-5-methyl-cis,cis-muconic semialdehyde. 4-Methylcatechol + Oxygen <=> 2-Hydroxy-5-methyl-cis,cis-muconic semialdehyde (R05295, EC 1.13.11.2). Catalysed by catechol 2,3-dioxygenase: AYJ57_16845.
- 2,3-Dihydroxytoluene => 2-Hydroxy-6-keto-2,4-heptadienoate. 2,3-Dihydroxytoluene + Oxygen <=> 2-Hydroxy-6-keto-2,4-heptadienoate (R04089, EC 1.13.11.2). Catalysed by catechol 2,3-dioxygenase: AYJ57_16845.
